Organism: Chenopodium quinoa
Source: MapMan bin assignment (PLAZA 5.0)

Genes assigned to this bin (2):
- LOC110707269 (40S ribosomal protein S2-4-like)
- AUR62024433

MapMan bin: Protein biosynthesis > ribosome biogenesis > small ribosomal subunit (SSU) > SSU proteome > component RPS2
Identifier: 17.1.3.1.2
Parent bin: Protein biosynthesis > ribosome biogenesis > small ribosomal subunit (SSU) > SSU proteome
